Organism: Solanum lycopersicum
Source: MapMan bin assignment (MapMan store resource 539)

Genes assigned to this bin (1):
- LOC101247335 (pentatricopeptide repeat-containing protein At5g11310, mitochondrial)

MapMan bin: Phytohormone action > abscisic acid > perception and signalling > perception modulator (SOAR)
Identifier: 11.1.2.7
Parent bin: Phytohormone action > abscisic acid > perception and signalling
